L-ascorbate biosynthesis I (L-galactose pathway)

Organism: Zea mays CML69
Source: MaizeGDB_E2P2_CML69 E2P2 pathway table (computationally predicted pathway/genome database)

Identifier: PWY-882
Synonyms: vitamin C biosynthesis; ascorbic acid biosynthesis; L-ascorbic acid biosynthesis I; Smirnoff-Wheeler pathway
Pathway class: Ascorbate Biosynthesis
Evidence in the reference record: computational

Summary (from the reference record of this pathway):
Ascorbate (vitamin C) is an important antioxidant and an enzyme cofactor. Higher plants and higher animals (but not humans) can synthesize ascorbate. Plants provide the major dietary vitamin C source for humans. The plant ascorbate biosynthesis pathways have only been recently proposed. They differ from what was found in mammals. About the different routes of ascorbate biosynthesis in plants: The existence of alternative routes in plants and the contribution of each route to ascorbate biosynthesis in vivo have been under debate. Wheeler et al originally proposed a so called linear L-galactose pathway (depicted here) that will require PMI (phosphomannose isomerase), PMM (phosphomannomutase) and VTC1 (GDP-D-mannose pyrophosphorylase) among the others [PMID 9620799]. The failure of detecting PMI activity in many plants in the past has prompted the search for alternative routes and the subsequent proposal of the L-gulose pathway (see L-ascorbate biosynthesis II (plants, L-gulose pathway)) [PMID 12954627], VTC2 cycle (see VTC2 cycle) [PMID 17485667], and extended VTC2 cycle (see extended VTC2 cycle) [PMID 17950389]. However, the recent detection of PMI activity in Arabidopsis, the lower ascorbate contents observed in a PMI silencing line of tobacco, and conversely the higher ascorbate contents obtained in a PMI over-expressing line, and the lower ascorbate levels in the Arabidopsis VTC1 mutants all argue in favor of the linear L-galactose pathway (reviewed in [PMID 18824398]). Another controversial is on VTC2/VTC5. Two activities of VTC2 have been reported, GDP-L-galactose phosphorylase and GDP-L-galactose: hexose-1-P guanylyltransferase. One study suggested the major activity of VTC2 being the guanylyltransferase activity [PMID 17485667], whereas another study suggested phosphorylase being the major activity of VTC2 [PMID 17462988]. The guanylyltransferase activity is critical for the VTC2 cycle and the extended VTC2 cycle. Nonetheless, both activities lead to the formation of L-galactose-1-P, an intermediate in the L-galactose pathway. Arabidopsis double mutants of VTC2/VTC5 are seedling lethal, which can be rescued by supplementation with L-galactose [PMID 17877701]. It demonstrates that the L-galactose pathway is a critical source of ascorbate, at least in Arabidopsis. The extended VTC2 cycle, includes an extra yet unidentified enzyme in comparison with the VTC2 cycle. The putative GDP-D-mannose 2"-epimerase catalyzes the reversible conversion of GDP-D-glucose to GDP-D-mannose. GDP-D-glucose, that can be formed by VTC2, strongly inhibits the GDP-D-mannose 3",5"-epimerase, another enzyme in the VTC2 cycle. Thus, the conversion of the "toxic" GDP-D-glucose by the extended VTC2 cycle puts the pathway in favor over the original VTC2 cycle (reviewed in [PMID 17950389]). In addition, the extended VTC2 cycle can make direct use of D-glucose-1-P which is derived from photosynthesis. The intermediate GDP-sugars in ascorbate biosynthesis are also substrates for cell wall polysaccharides and protein glycosylation. Regulation of ascorbate biosynthesis: Ascorabte biosynthesis is regulated at multiple levels (reviewed in [PMID 18824398]). Jasmonates, which have been shown to increase ascorbate levels in Arabidopsis, were found to induce expression of several genes in the ascorbate biosynthesis pathway, including VTC1, GME (GDP-D-mannose 3",5"-epimerase), and VTC2/VTC5. In addition, VTC2/VTC5, VTC4 (L-galactose-1-P phosphatase), and L-galactono-1,4-lactone dehydrogenase which catalyzes the last step of the L-galactose pathway, were shown regulated by light. The enzyme activity of GME was found under feedback inhibition. Feedback inhibition of VTC2, not at the enzyme activity level, were indicated at the transcriptional level. Experiments with Arabidopsis cell suspension culture indicate that the rate limiting step in ascorbate biosynthesis occurs between D-mannose and L-galactose [PMID 10517845, 16413588]. GME possibly catalyzes the rate limiting step in this pathway [PMID 16413588].

Steps:
1. β-D-fructofuranose 6-phosphate <=> D-mannopyranose 6-phosphate (EC 5.3.1.8; MANNPISOM-RXN)
   enzyme: mannose-6-phosphate isomerase, encoded by Zm00020ab126530, Zm00020ab168990, Zm00020ab339950
2. D-mannopyranose 6-phosphate => α-D-mannose 1-phosphate (EC 5.4.2.8; PHOSMANMUT-RXN)
   enzyme: phosphomannomutase, encoded by Zm00020ab066580, Zm00020ab310480, Zm00020ab312970
3. H+ + α-D-mannose 1-phosphate + GTP => GDP-α-D-mannose + diphosphate (EC 2.7.7.13; 2.7.7.13-RXN)
   enzyme: mannose-1-phosphate guanylyltransferase, encoded by Zm00020ab007730, Zm00020ab012580, Zm00020ab149360, Zm00020ab177660, Zm00020ab177670, Zm00020ab242600, Zm00020ab372820, Zm00020ab406100
4. GDP-α-D-mannose <=> GDP-β-L-galactose (EC 5.1.3.18; RXN-1882)
   enzyme: GDP-mannose 3,5-epimerase, encoded by Zm00020ab048600, Zm00020ab169320
5. GDP-β-L-galactose + phosphate => H+ + GDP + β-L-galactose 1-phosphate (EC 2.7.7.69; RXNQT-4141)
   enzyme: GDP-L-galactose/GDP-D-glucose: hexose 1-phosphate guanylyltransferase, encoded by Zm00020ab145720, Zm00020ab269060
6. β-L-galactose 1-phosphate + H2O => L-galactopyranose + phosphate (EC 3.1.3.93; RXNQT-4142)
   enzyme: L-galactose 1-phosphate phosphatase, encoded by Zm00020ab337900
7. L-galactopyranose + NAD+ => H+ + L-galactono-1,4-lactone + NADH (EC 1.1.1.316; RXN-1884)
   enzyme: L-galactose 1-dehydrogenase, encoded by Zm00020ab415100
8. 2 oxidized c-type cytochrome + L-galactono-1,4-lactone => L-ascorbate + 2 reduced c-type cytochrome + 3 H+ (EC 1.3.2.3; GALACTONOLACTONE-DEHYDROGENASE-RXN)
   enzyme: L-galactonolactone dehydrogenase, encoded by Zm00020ab094050, Zm00020ab222110, Zm00020ab222140, Zm00020ab247080, Zm00020ab370090, Zm00020ab429490

Genes (26): Zm00020ab126530, Zm00020ab168990, Zm00020ab339950, Zm00020ab066580, Zm00020ab310480, Zm00020ab312970, Zm00020ab007730, Zm00020ab012580, Zm00020ab149360, Zm00020ab177660, Zm00020ab177670, Zm00020ab242600, Zm00020ab372820, Zm00020ab406100, Zm00020ab048600, Zm00020ab169320, Zm00020ab145720, Zm00020ab269060, Zm00020ab337900, Zm00020ab415100, Zm00020ab094050, Zm00020ab222110, Zm00020ab222140, Zm00020ab247080, Zm00020ab370090, Zm00020ab429490
